Cell wall biosynthesis in Clostridium leptum DSM 753
Subsystem of AGORA2 Clostridium leptum DSM 753, a genome-scale metabolic model of Clostridium leptum DSM 753, version 2.01. It holds 44 reactions and 23 genes.

1. N-acetylmuramoyl-L-alanine amidase (AMAA), EC 3.5.1.28
   N-Acetyl-D-muramoyl-L-alanine + H2O => N-Acetyl-D-muramoate + L-alanine  (cytosol)
   Genes: 428125.8.peg.1388

2. UDP-N-acetylmuramoyl-L-alanine synthetase (UAMAS), EC 6.3.2.8
   L-alanine + ATP + UDP-N-acetylmuramate => ADP + H+ + phosphate + UDP-N-acetylmuramoyl-L-alanine  (cytosol)
   Genes: 428125.8.peg.1184

3. UDP-N-acetylmuramoyl-L-alanyl-D-glutamate synthetase (UAMAGS), EC 6.3.2.9
   ATP + D-Glutamate + UDP-N-acetylmuramoyl-L-alanine => ADP + H+ + phosphate + UDP-N-acetylmuramoyl-L-alanyl-D-glutamate  (cytosol)
   Genes: 428125.8.peg.1568

4. UDP-N-acetylmuramoyl-L-alanyl-D-glutamyl-meso-2,6-diaminopimelate synthetase (UAAGDS), EC 6.3.2.13
   meso-2,6-Diaminoheptanedioate + ATP + UDP-N-acetylmuramoyl-L-alanyl-D-glutamate => ADP + H+ + phosphate + UDP-N-acetylmuramoyl-L-alanyl-D-gamma-glutamyl-meso-2,6-diaminopimelate  (cytosol)
   Genes: 428125.8.peg.1865

5. UDP-N-acetylmuramoyl-L-alanyl-D-glutamyl-meso-2,6-diaminopimeloyl-D-alanyl-D-alanine synthetase (UGMDDS), EC 6.3.2.15
   D-Alanyl-D-alanine + ATP + UDP-N-acetylmuramoyl-L-alanyl-D-gamma-glutamyl-meso-2,6-diaminopimelate => ADP + H+ + phosphate + UDP-N-acetylmuramoyl-L-alanyl-D-glutamyl-meso-2,6-diaminopimeloyl-D-alanyl-D-alanine  (cytosol)
   Genes: 428125.8.peg.1866

6. phospho-N-acetylmuramoyl-pentapeptide-transferase (meso-2,6-diaminopimelate) (PAPPT3), EC 2.7.8.13
   Undecaprenyl phosphate + UDP-N-acetylmuramoyl-L-alanyl-D-glutamyl-meso-2,6-diaminopimeloyl-D-alanyl-D-alanine => Undecaprenyl-diphospho-N-acetylmuramoyl-L-alanyl-D-glutamyl-meso-2,6-diaminopimeloyl-D-alanyl-D-alanine + UMP  (cytosol)
   Genes: 428125.8.peg.1710

7. UDP-N-acetylglucosamine-N-acetylmuramyl-(pentapeptide)pyrophosphoryl-undecaprenol N-acetylglucosamine transferase (UAGPT3), EC 2.4.1.227
   UDP-N-acetyl-alpha-D-glucosamine(2-) + Undecaprenyl-diphospho-N-acetylmuramoyl-L-alanyl-D-glutamyl-meso-2,6-diaminopimeloyl-D-alanyl-D-alanine => H+ + Undecaprenyl-diphospho-N-acetylmuramoyl-(N-acetylglucosamine)-L-ala-D-glu-meso-2,6-diaminopimeloyl-D-ala-D-ala + UDP  (cytosol)
   Genes: 428125.8.peg.1713

8. glutamine synthetase (uaagmda) (GLNSP3), EC 6.3.1.2
   ATP + Ammonium + Undecaprenyl-diphospho-N-acetylmuramoyl-(N-acetylglucosamine)-L-ala-D-glu-meso-2,6-diaminopimeloyl-D-ala-D-ala => ADP + H+ + phosphate + Undecaprenyl-diphospho-N-acetylmuramoyl-(N-acetylglucosamine)-L-alanyl-D-glutaminyl-meso-2,6-diaminopimeloyl-D-alanyl-D-alanine  (cytosol)
   Genes: 428125.8.peg.2523 or 428125.8.peg.722

9. Peptidoglycan subunit synthesis (PEPGLY)
   Peptidoglycan polymer (n-1 subunits) + H+ + Undecaprenyl-diphospho-N-acetylmuramoyl-(N-acetylglucosamine)-L-ala-D-glu-meso-2,6-diaminopimeloyl-D-ala-D-ala => Peptidoglycan polymer (n subunits) + CO2 + Undecaprenyl diphosphate  (cytosol)
   Genes: 428125.8.peg.2115

10. undecaprenyl-diphosphatase (UDCPDP), EC 3.6.1.27
   H2O + Undecaprenyl diphosphate => H+ + phosphate + Undecaprenyl phosphate  (cytosol)
   Genes: 428125.8.peg.1206

11. UDP-N-acetylglucosamine:undecaprenylphosphate N-acetylglucosamine -1-phosphate transferase (ACGAMT), EC 2.7.8.33
   UDP-N-acetyl-alpha-D-glucosamine(2-) + Undecaprenyl phosphate => UMP + Undecaprenyl diphospho N-acetyl-glucosamine  (cytosol)

12. Minor teichoic acid synthesis (n=30) (TECA4S)
   H2O + 30 UDP-N-acetyl-D-galactosamine(2-) + 30 UDPglucose <=> minor teichoic acid (acetylgalactosamine glucose phosphate, n=30) + 30 UDP + 30 UMP  (cytosol)

13. phospho-N-acetylmuramoyl-pentapeptide-transferase (gamma-glutamate) (PAPPT2), EC 2.7.8.13
   UDP-N-acetylmuramoyl-L-alanyl-gamma-D-glutamyl-L-lysyl-D-alanyl-D-alanine + Undecaprenyl phosphate => Undecaprenyl-diphospho-N-acetylmuramoyl-L-alanyl-gamma-D-glutamyl-L-lysyl-D-alanyl-D-alanine + UMP  (cytosol)
   Genes: 428125.8.peg.1710

14. UDP-N-acetylglucosamine-N-acetylmuramyl-(pentapeptide)pyrophosphoryl-undecaprenol N-acetylglucosamine transferase (UAGPT2), EC 2.4.1.227
   Undecaprenyl-diphospho-N-acetylmuramoyl-L-alanyl-gamma-D-glutamyl-L-lysyl-D-alanyl-D-alanine + UDP-N-acetyl-alpha-D-glucosamine(2-) => H+ + Undecaprenyl-diphospho-N-acetylmuramoyl-(N-acetylglucosamine)-L-alanyl-gamma-D-glutamyl-L-lysyl-D-alanyl-D-alanine + UDP  (cytosol)
   Genes: 428125.8.peg.1713

15. glutamine synthetase (uaaGgla) (GLNSP2), EC 6.3.1.2
   ATP + Ammonium + Undecaprenyl-diphospho-N-acetylmuramoyl-(N-acetylglucosamine)-L-alanyl-gamma-D-glutamyl-L-lysyl-D-alanyl-D-alanine => ADP + H+ + phosphate + Undecaprenyl-diphospho-N-acetylmuramoyl-(N-acetylglucosamine)-L-alanyl-D-isoglutaminyl-L-lysyl-D-alanyl-D-alanine  (cytosol)
   Genes: 428125.8.peg.2523 or 428125.8.peg.722

16. Teichoic acid D-alanine substituted export (TECAAE)
   Peptidoglycan polymer (n-1 subunits) + Prenol-45n teichoic acid-alanine substituted <=> glycerol teichoic acid (n=45), linked, D-ala substituted + Undecaprenyl phosphate  (cytosol)
   Genes: 428125.8.peg.2789 or 428125.8.peg.3051

17. Teichoic acid glucose substituted export (TECAGE)
   Peptidoglycan polymer (n-1 subunits) + Prenol-45n teichoic acid-glucose substituted <=> glycerol teichoic acid (n=45), linked, glucose substituted + Undecaprenyl phosphate  (cytosol)
   Genes: 428125.8.peg.2789 or 428125.8.peg.3051

18. Teichoic acid unsubstituted export (TECAUE)
   Peptidoglycan polymer (n-1 subunits) + Prenol-45n teichoic acid <=> glycerol teichoic acid (n=45), linked, unsubstituted + Undecaprenyl phosphate  (cytosol)
   Genes: 428125.8.peg.2789 or 428125.8.peg.3051

19. CDP-glycerol polyglycerophosphate glycerophosphotransferase (CDPGLYCGPT)
   N-Acetyl-beta-D-mannosaminyl-1,4-N-acetyl-D- glucosaminyldiphosphoundecaprenol + 45 CDPglycerol <=> 45 CMP + 45 H+ + Prenol-45n teichoic acid  (cytosol)

20. D-alanine-polyphosphoribitol ligase (ALAPGPL)
   45 D-alanine + 45 ATP + Prenol-45n teichoic acid => 45 AMP + 45 H2O + 45 Diphosphate + Prenol-45n teichoic acid-alanine substituted  (cytosol)

21. Polyglycerol-phosphate alpha-glucosyltransferase (PGPGT)
   Prenol-45n teichoic acid + 45 UDPglucose <=> 45 H+ + Prenol-45n teichoic acid-glucose substituted + 45 UDP  (cytosol)

22. glucosamine-1-phosphate N-acetyltransferase (G1PACT), EC 2.3.1.157
   Acetyl-CoA + D-Glucosamine 1-phosphate => N-Acetyl-D-glucosamine 1-phosphate + CoA + H+  (cytosol)
   Genes: 428125.8.1926_4_5.peg or 428125.8.1927_4_5.peg or 428125.8.241_5_4.peg

23. glutamine synthetase (uaaAgld) (GLNSP1), EC 6.3.1.2
   ATP + Ammonium + Undecaprenyl-diphospho-N-acetylmuramoyl-(N-acetylglucosamine)-L-alanyl-D-glutamyl-L-lysyl-D-alanyl-D-alanine => ADP + H+ + phosphate + Undecaprenyl-diphospho-N-acetylmuramoyl-(N-acetylglucosamine)-L-alanyl-D-glutaminyl-L-lysyl-D-alanyl-D-alanine  (cytosol)
   Genes: 428125.8.peg.2523 or 428125.8.peg.722

24. Hexadecanoyl(palmitoyl)-glycerol-3-phosphate O-acyltransferase (HDG3PACT)
   Glycerol 3-phosphate + fa6coa,Iso-C16:0 CoA Isohexadecanoyl-CoA <=> 1-hexadecanoyl-sn-glycerol 3-phosphate + CoA  (cytosol)
   Genes: (428125.8.peg.1491 and 428125.8.peg.2572) or (428125.8.peg.2572 and 428125.8.peg.363)

25. isoheptadecanoyl-UDP-glucosyltransferase (monoglucosyl) (IHDUDPMG)
   1,2-Diisoheptadecanoyl-sn-glycerol + UDPglucose <=> H+ + Monoglucosyl-1,2 diisoheptadecanoylglycerol + UDP  (cytosol)
   Genes: 428125.8.peg.1492

26. isoheptadecanoyl-UDP-glucosyltransferase (diglucosyl) (IHDUDPG)
   Monoglucosyl-1,2 diisoheptadecanoylglycerol + UDPglucose <=> Diglucosyl-1,2 diisoheptadecanoylglycerol + H+ + UDP  (cytosol)
   Genes: 428125.8.peg.1492

27. isopentadecanoyl-UDP-glucosyltransferase (monoglucosyl) (IPDUDPMG)
   1,2-Diisopentadecanoyl-sn-glycerol + UDPglucose <=> H+ + Monoglucosyl-1,2 diisopentadecanoylglycerol + UDP  (cytosol)
   Genes: 428125.8.peg.1492

28. isopentadecanoyl-UDP-glucosyltransferase (diglucosyl) (IPDUDPG)
   Monoglucosyl-1,2 diisopentadecanoylglycerol + UDPglucose <=> Diglucosyl-1,2 diisopentadecanoylglycerol + H+ + UDP  (cytosol)
   Genes: 428125.8.peg.1492

29. isotetradecanoyl-UDP-glucosyltransferase (monoglucosyl) (ITDUDPMG)
   1,2-Diisotetradecanoyl-sn-glycerol + UDPglucose <=> H+ + Monoglucosyl-1,2 diisotetradecanoylglycerol + UDP  (cytosol)
   Genes: 428125.8.peg.1492

30. isotetradecanoyl-UDP-glucosyltransferase (diglucosyl) (ITDUDPG)
   Monoglucosyl-1,2 diisotetradecanoylglycerol + UDPglucose <=> Diglucosyl-1,2 diisotetradecanoylglycerol + H+ + UDP  (cytosol)
   Genes: 428125.8.peg.1492

31. isohexadecanoyl-UDP-glucosyltransferase (monoglucosyl) (IXDUDPMG)
   1,2-Diisohexadecanoyl-sn-glycerol + UDPglucose <=> H+ + Monoglucosyl-1,2 diisohexadecanoylglycerol + UDP  (cytosol)
   Genes: 428125.8.peg.1492

32. isohexadecanoyl-UDP-glucosyltransferase (diglucosyl) (IXDUDPG)
   Monoglucosyl-1,2 diisohexadecanoylglycerol + UDPglucose <=> Diglucosyl-1,2 diisohexadecanoylglycerol + H+ + UDP  (cytosol)
   Genes: 428125.8.peg.1492

33. Myristoyl-UDP-glucosyltransferase monoglucosyl (MUDPMGT)
   1,2-Diacyl-sn-glycerol (ditetradecanoyl, n-C14:0) + UDPglucose <=> H+ + Monoglucosyl-1,2 dimyristoylglycerol + UDP  (cytosol)
   Genes: 428125.8.peg.1492

34. Myristoyl-UDP-glucosyltransferase diglucosyl (MUDPDGT)
   Monoglucosyl-1,2 dimyristoylglycerol + UDPglucose <=> Diglucosyl-1,2 dimyristoylglycerol + H+ + UDP  (cytosol)
   Genes: 428125.8.peg.1492

35. phosphoglucosamine mutase (PGAMT), EC 5.4.2.10
   D-Glucosamine 1-phosphate <=> D-Glucosamine 6-phosphate  (cytosol)
   Genes: 428125.8.2318_3.peg

36. Palmitoyl-UDP-glucosyltransferase monoglucosyl (PUDPMGT)
   1,2-Diacyl-sn-glycerol (dihexadecanoyl, n-C16:0) + UDPglucose <=> H+ + Monoglucosyl-1,2 dipalmitoylglycerol + UDP  (cytosol)
   Genes: 428125.8.peg.1492

37. Palmitoyl-UDP-glucosyltransferase diglucosyl (PUDPDGT)
   Monoglucosyl-1,2 dipalmitoylglycerol + UDPglucose <=> Diglucosyl-1,2 dipalmitoylglycerol + H+ + UDP  (cytosol)
   Genes: 428125.8.peg.1492

38. Stearoyl-glycerol-3-phosphate O-acyltransferase (SGAT)
   Glycerol 3-phosphate + Stearoyl-CoA (n-C18:0CoA) => 1-octadecanoyl-sn-glycerol 3-phosphate + CoA  (cytosol)
   Genes: (428125.8.peg.1491 and 428125.8.peg.2572) or (428125.8.peg.2572 and 428125.8.peg.363)

39. Stearoyl-UDP-glucosyltransferase monoglucosyl (SUDPMGT)
   1,2-Diacyl-sn-glycerol (dioctadecanoyl, n-C18:0) + UDPglucose => H+ + Monoglucosyl-1,2 distearoylglycerol + UDP  (cytosol)
   Genes: 428125.8.peg.1492

40. Stearoyl-UDP-glucosyltransferase diglucosyl (SUDPDGT)
   Monoglucosyl-1,2 distearoylglycerol + UDPglucose => Diglucosyl-1,2 distearoylglycerol + H+ + UDP  (cytosol)
   Genes: 428125.8.peg.1492

41. Tetradecanoyl-CoA(myristoyl)-glycerol-3-phosphate O-acyltransferase (TDG3PACT)
   Glycerol 3-phosphate + Tetradecanoyl-CoA (n-C14:0CoA) <=> 1-tetradecanoyl-sn-glycerol 3-phosphate + CoA  (cytosol)
   Genes: (428125.8.peg.1491 and 428125.8.peg.2572) or (428125.8.peg.2572 and 428125.8.peg.363)

42. DTDP-4-Dehydrorhamnose 3, 5-Epimerase (TDPDRE), EC 5.1.3.13
   dTDP-4-dehydro-6-deoxy-alpha-D-glucose(2-) => dTDP-4-dehydro-6-deoxy-L-mannose(2-)  (cytosol)
   Genes: 428125.8.peg.3049

43. UDP-N-acetylenolpyruvoylglucosamine reductase (UAPGR), EC 1.1.1.158
   H+ + NADPH + UDP-N-acetyl-3-O-(1-carboxyvinyl)-D-glucosamine => NADP+ + UDP-N-acetylmuramate  (cytosol)
   Genes: 428125.8.peg.52

44. Undecaprenyl diphosphate synthase (UDCPDPS), EC 2.5.1.31
   Farnesyl diphosphate + 8 Isopentenyl diphosphate => 8 Diphosphate + Undecaprenyl diphosphate  (cytosol)